Pathway: ABC transporters - Trichosporon asahii var. asahii
KEGG pathway tasa02010
Organism: Trichosporon asahii var. asahii (Eukaryotes > Fungi > Basidiomycetes > Tremellomycetes)
Genes are placed on KEGG's reference pathway by orthology. The organism may not use every step.
Class: Environmental Information Processing > Membrane transport

[Genes]
  A1Q1_01857: nod factor export ATP-binding protein I [K05643]
  A1Q1_06905: hypothetical protein [K05643]
  A1Q1_02287: ATP-binding cassette (ABC) transporter [K05657]
  A1Q1_02427: multidrug resistance protein 1 [K05658; EC 7.6.2.2]
  A1Q1_03310: hypothetical protein [K05658; EC 7.6.2.2]
  A1Q1_03963: hypothetical protein [K05658; EC 7.6.2.2]
  A1Q1_05396: pheromone transporter [K05658; EC 7.6.2.2]
  A1Q1_07426: ATP-binding cassette (ABC) transporter [K05662]
  A1Q1_03921: ABC protein [K05665; EC 7.6.2.3]
  A1Q1_06196: metal resistance protein ycf1 [K05665; EC 7.6.2.3]
  A1Q1_01309: adrenoleukodystrophy protein [K15628; EC 7.6.2.4]
  A1Q1_04937: ATP-binding cassette (ABC) transporter [K15628; EC 7.6.2.4]
  A1Q1_01580: hypothetical protein [K05681]
  A1Q1_02550: hypothetical protein [K05681]
  A1Q1_07427: hypothetical protein [K05681]
  A1Q1_01027: ATP-binding cassette (ABC) transporter, Pdr11p [K08711]
  A1Q1_03473: ABC transporter [K08711]
  A1Q1_06164: xenobiotic-transporting ATPase [K08711]
